Nucleotide metabolism > pyrimidines > catabolism > pseudouridine catabolic pathway > pseudouridine kinase (PUKI)
Brachypodium distachyon, MapMan bin assignment (PLAZA 5.0)

Identifier: 6.2.4.7.1
Parent bin: Nucleotide metabolism > pyrimidines > catabolism > pseudouridine catabolic pathway

Genes assigned to this bin (1):
- LOC100841790 (pseudouridine kinase)
